# LOC103845532 targets

Organism: Brassica rapa
Source: PlantRegMap
Method: promoter motif matches that lie in conserved elements or pass the FunTFBS conservation filter

Targets with a functional binding site (FunTFBS) (49):
LOC103865782 LOC103858494 LOC103853020 LOC103870351 LOC103828369 LOC103855772 LOC103831166 LOC103862831 LOC103864251 LOC103829934 LOC103835965 LOC103840908 LOC103855025 LOC103873165 LOC103861731 LOC103864468 LOC103872722 LOC103866854 LOC103840631 LOC103871328 LOC103866853 LOC103868180 LOC103828930 LOC103828818 LOC103860424
LOC103847147 LOC103842645 LOC103847537 LOC103870738 LOC103838957 LOC103870944 LOC103841889 LOC103838458 LOC103841957 LOC103829161 LOC103842896 LOC103868964 LOC103855024 LOC103842553 LOC103840632 LOC103875416 LOC103830486 LOC103832795 LOC103861341 LOC103835967 LOC103838540 LOC103833444 LOC103832494 LOC103840491

Targets with a motif in a conserved element (254):
LOC103827620, LOC103827641, LOC103827903, LOC103827905, LOC103828005, LOC103828084, LOC103828201, LOC103828244, LOC103828291, LOC103828528, LOC103828536, LOC103828800, LOC103829020, LOC103829505, LOC103829630, LOC103829678, LOC103829856, LOC103830162, LOC103830201, LOC103830440, LOC103830950, LOC103831030, LOC103831312, LOC103831333, LOC103831579,
LOC103831806, LOC103832144, LOC103832224, LOC103832492, LOC103832499, LOC103832500, LOC103832528, LOC103833443, LOC103833480, LOC103833604, LOC103834100, LOC103834279, LOC103834298, LOC103834366, LOC103834470, LOC103835035, LOC103835317, LOC103836130, LOC103836214, LOC103836501, LOC103836803, LOC103836988, LOC103837408, LOC103837642, LOC103837836,
LOC103837949, LOC103838034, LOC103838059, LOC103838695, LOC103838873, LOC103839514, LOC103839657, LOC103839772, LOC103840017, LOC103840105, LOC103840174, LOC103840205, LOC103840712, LOC103841133, LOC103841221, LOC103841319, LOC103841906, LOC103841964, LOC103842131, LOC103842465, LOC103842583, LOC103842584, LOC103842978, LOC103843043, LOC103843146,
LOC103843416, LOC103843433, LOC103843689, LOC103843788, LOC103845046, LOC103845814, LOC103845930, LOC103846077, LOC103846177, LOC103846406, LOC103846516, LOC103846517, LOC103846532, LOC103846883, LOC103846886, LOC103847106, LOC103847328, LOC103847453, LOC103847460, LOC103847482, LOC103848911, LOC103848962, LOC103849323, LOC103849438, LOC103849577,
LOC103849739, LOC103850070, LOC103850167, LOC103850676, LOC103850805, LOC103850994, LOC103851014, LOC103851530, LOC103851612, LOC103851817, LOC103851848, LOC103851855, LOC103852209, LOC103852529, LOC103852548, LOC103852829, LOC103852951, LOC103853100, LOC103853261, LOC103853285, LOC103853319, LOC103853805, LOC103853807, LOC103853836, LOC103854532,
LOC103854831, LOC103854917, LOC103855065, LOC103855196, LOC103855206, LOC103855225, LOC103855372, LOC103855420, LOC103855922, LOC103855958, LOC103856002, LOC103856055, LOC103856103, LOC103856448, LOC103856518, LOC103856554, LOC103856663, LOC103856812, LOC103857065, LOC103857413, LOC103857525, LOC103857680, LOC103857746, LOC103857747, LOC103857914,
LOC103857952, LOC103858199, LOC103858200, LOC103858378, LOC103858413, LOC103858773, LOC103858785, LOC103858833, LOC103858859, LOC103858989, LOC103859235, LOC103859390, LOC103859493, LOC103859510, LOC103859674, LOC103859759, LOC103859774, LOC103859985, LOC103860190, LOC103860362, LOC103860372, LOC103860434, LOC103860643, LOC103860680, LOC103860795,
LOC103860921, LOC103861033, LOC103861124, LOC103861229, LOC103861444, LOC103861447, LOC103861537, LOC103861538, LOC103861857, LOC103862325, LOC103862568, LOC103862738, LOC103862749, LOC103862849, LOC103862852, LOC103863160, LOC103863555, LOC103863789, LOC103863965, LOC103863971, LOC103863999, LOC103864095, LOC103864096, LOC103864254, LOC103864256,
LOC103864383, LOC103864885, LOC103865199, LOC103865217, LOC103865266, LOC103865320, LOC103865571, LOC103865824, LOC103865993, LOC103866226, LOC103866319, LOC103866391, LOC103866408, LOC103866536, LOC103866943, LOC103866973, LOC103867108, LOC103867322, LOC103867536, LOC103867646, LOC103867866, LOC103867950, LOC103867982, LOC103868005, LOC103869219,
LOC103869460, LOC103869910, LOC103870229, LOC103870336, LOC103870363, LOC103870543, LOC103870851, LOC103870894, LOC103871753, LOC103871762, LOC103871793, LOC103872061, LOC103872371, LOC103872512, LOC103872546, LOC103872823, LOC103873492, LOC103873712, LOC103874260, LOC103874296, LOC103874415, LOC103874512, LOC103874586, LOC103874816, LOC103875032,
LOC103875455, TRNAK-UUU, TRNAS-AGA, TRNAV-AAC

Product: probable WRKY transcription factor 38
